Target: Dpm1
Organism: Rattus norvegicus (translated from human by orthology)
Evidence: text mining, prediction, high-throughput screens or automatic expansion of pathway diagrams; not curated as such by hand
Identifier: A0A8I6A008

Text-mined or predicted regulation:
1. Transcription factors without a cited paper, each regulates transcription of Dpm1: A6JL60, Taf1, Tbp [ENCODE-proximal]; Foxa1, Mitf [PAZAR, DoRothEA confidence D]; Myc [RegNetwork, TRED, DoRothEA confidence D]; Srebf1 [ReMap, DoRothEA confidence D]